DNA damage response > nucleotide excision repair (NER) > multi-functional TFIIh complex > core module > subunit SSL2/XPB
Avicennia marina, MapMan bin assignment (PLAZA 5.0)

Identifier: 14.6.3.2.3
Parent bin: DNA damage response > nucleotide excision repair (NER) > multi-functional TFIIh complex > core module

Genes assigned to this bin (1):
- MSTRG.11971
